Organism: Utricularia gibba
Source: MapMan bin assignment (PLAZA 5.0)

Component (1):
unitig_21.g20309

MapMan bin: RNA processing > mRNA silencing > transacting siRNA pathway > DRB4-DRB7.1 dsRNA-binding regulator complex
Identifier: 16.9.1.4
Parent bin: RNA processing > mRNA silencing > transacting siRNA pathway
Child terms with annotated genes: RNA processing > mRNA silencing > transacting siRNA pathway > DRB4-DRB7.1 dsRNA-binding regulator complex > component DRB4 (1)
